Phosphatidylinositol phosphate biosynthesis in Cellulomonas aerilata

Class: Phospholipid metabolism. Proteins placed by automatic annotation (unreviewed entries).

Member. Genes: CAE01nite_10790 (A0A512DA35)
  1,2-di-(9Z-octadecenoyl)-sn-glycero-3-cytidine-5'-diphosphate + 1D-myo-inositol 3-phosphate = 1,2-di-(9Z-octadecenoyl)-sn-glycero-3-phospho-(1D-myo-inositol-3-phosphate) + CMP + H(+) [RHEA:61216]
  a CDP-1,2-diacyl-sn-glycerol + 1D-myo-inositol 3-phosphate = a 1,2-diacyl-sn-glycero-3-phospho-(1D-myo-inositol-3-phosphate) + CMP + H(+) [RHEA:60504]
